EMBL GEMs Polaribacter reichenbachii 6Alg 8T: Transport, Inner Membrane
Organism: Polaribacter reichenbachii 6Alg 8T
89 reactions and 33 genes.
The model file names no subsystems; reactions are grouped by the subsystem or pathway that their identifiers have in BiGG, VMH, KEGG or MetaCyc, so a group may be only a fragment of its pathway.

1. 2-Acyl-sn-glycero-3-phosphoethanolamine (n-C14:1) transporter via facilitated diffusion (periplasm) (2AGPE141tipp)
   2-Acyl-sn-glycero-3-phosphoethanolamine (n-C14:1) [periplasm] -> 2-Acyl-sn-glycero-3-phosphoethanolamine (n-C14:1) [cytosol]

2. 2-Acyl-sn-glycero-3-phosphoethanolamine (n-C16:0) transporter via facilitated diffusion (periplasm) (2AGPE160tipp)
   2-Acyl-sn-glycero-3-phosphoethanolamine (n-C16:0) [periplasm] -> 2-Acyl-sn-glycero-3-phosphoethanolamine (n-C16:0) [cytosol]

3. 2-Acyl-sn-glycero-3-phosphoethanolamine (n-C18:0) transporter via facilitated diffusion (periplasm) (2AGPE180tipp)
   2-Acyl-sn-glycero-3-phosphoethanolamine (n-C18:0) [periplasm] -> 2-Acyl-sn-glycero-3-phosphoethanolamine (n-C18:0) [cytosol]

4. 2-Acyl-sn-glycero-3-phosphoglycerol (n-C14:1) transporter via facilitated diffusion (periplasm) (2AGPG141tipp)
   2-Acyl-sn-glycero-3-phosphoglycerol (n-C14:1) [periplasm] -> 2-Acyl-sn-glycero-3-phosphoglycerol (n-C14:1) [cytosol]

5. 2-Acyl-sn-glycero-3-phosphoglycerol (n-C16:1) transporter via facilitated diffusion (periplasm) (2AGPG161tipp)
   2-Acyl-sn-glycero-3-phosphoglycerol (n-C16:1) [periplasm] -> 2-Acyl-sn-glycero-3-phosphoglycerol (n-C16:1) [cytosol]

6. H+/Isovalerate symport (periplasm) (3MBt2pp)
   H+ [periplasm] + 3-Methylbutanoic acid [periplasm] -> H+ [cytosol] + 3-Methylbutanoic acid [cytosol]
   Genes: WP_068362114.1

7. Na+/Isovalerate symport (periplasm) (3MBt4pp)
   Sodium [periplasm] + 3-Methylbutanoic acid [periplasm] -> Sodium [cytosol] + 3-Methylbutanoic acid [cytosol]
   Genes: WP_068362114.1

8. 4 hydroxyphenylacetate transport in via proton symport periplasm (4HOXPACt2pp)
   H+ [periplasm] + 4-Hydroxyphenylacetate [periplasm] -> H+ [cytosol] + 4-Hydroxyphenylacetate [cytosol]

9. Acetate reversible transport via proton symport (periplasm) (ACt2rpp)
   Acetate [periplasm] + H+ [periplasm] <-> Acetate [cytosol] + H+ [cytosol]
   Genes: WP_068362114.1

10. Na+/Acetate symport (periplasm) (ACt4pp)
   Acetate [periplasm] + Sodium [periplasm] <-> Acetate [cytosol] + Sodium [cytosol]
   Genes: WP_068362114.1

11. D-alanyl-D-alanine (DalaDala) transport via ABC system (periplasm) (ALAALAabcpp)
   ATP [cytosol] + H2O [cytosol] + D-Alanyl-D-alanine [periplasm] -> ADP [cytosol] + D-Alanyl-D-alanine [cytosol] + H+ [cytosol] + Phosphate [cytosol]

12. Aerobactin transport via ABC system (periplasm) (ARBTNabcpp)
   ATP [cytosol] + H2O [cytosol] + Aerobactin [periplasm] -> ADP [cytosol] + Aerobactin [cytosol] + H+ [cytosol] + Phosphate [cytosol]

13. L-asparagine reversible transport via proton symport (periplasm) (ASNt2rpp)
   L-Asparagine [periplasm] + H+ [periplasm] <-> L-Asparagine [cytosol] + H+ [cytosol]

14. Arsenite transporter via sodium antiport (periplasm) (ASO3t4pp)
   Arsenite [cytosol] + Sodium [periplasm] -> Sodium [cytosol] + Arsenite [periplasm]
   Genes: WP_068359255.1

15. L-aspartate transport in via proton symport (periplasm) (ASPt2pp)
   L-Aspartate [periplasm] + H+ [periplasm] -> L-Aspartate [cytosol] + H+ [cytosol]
   Genes: WP_068360216.1

16. Butyrate transport via proton symport, reversible (periplasm) (BUTt2rpp)
   Butyrate (n-C4:0) [periplasm] + H+ [periplasm] <-> Butyrate (n-C4:0) [cytosol] + H+ [cytosol]
   Genes: WP_068362114.1

17. Butyrate transport via sodium symport (periplasm) (BUTt4pp)
   Butyrate (n-C4:0) [periplasm] + Sodium [periplasm] -> Butyrate (n-C4:0) [cytosol] + Sodium [cytosol]
   Genes: WP_068362114.1

18. Catechol transport via diffusion   periplasm (CATECHOLtpp)
   Catechol [periplasm] <-> Catechol [cytosol]

19. CO2 transporter via diffusion (periplasm) (CO2tpp)
   CO2 [periplasm] <-> CO2 [cytosol]
   Genes: none (spontaneous)

20. D-arabinose transport via proton antiport (periplasm) (DARBt3ipp)
   H+ [periplasm] + D Arabinose [cytosol] -> H+ [cytosol] + D Arabinose [periplasm]
   Genes: WP_068361824.1

21. Deoxy D ribose transport via proton symport periplasm (DRIBtpp)
   H+ [periplasm] + Deoxyribose [periplasm] <-> H+ [cytosol] + Deoxyribose [cytosol]
   Genes: WP_068359872.1

22. Ethanol reversible transport via diffusion (periplasm) (ETOHtrpp)
   Ethanol [periplasm] <-> Ethanol [cytosol]
   Genes: none (spontaneous)

23. Fatty-acid--CoA ligase (isobutanoate transport via vectoral Co-A coupling) (FACOAL40It2pp)
   ATP [cytosol] + CoA [cytosol] + H+ [periplasm] + Isobutyrate [periplasm] -> AMP [cytosol] + H+ [cytosol] + Diphosphate [cytosol] + Isobutyryl-CoA [cytosol]

24. Iron (II) transport via ABC system (GTP) (periplasm) (FE2Gabcpp)
   GTP [cytosol] + H2O [cytosol] + Fe2+ [periplasm] -> Fe2+ [cytosol] + GDP [cytosol] + H+ [cytosol] + Phosphate [cytosol]
   Genes: WP_068356428.1

25. Iron (III) transport via ABC system (GTP) (periplasm) (FE3Gabcpp)
   GTP [cytosol] + H2O [cytosol] + Fe3+ [periplasm] -> Fe3+ [cytosol] + GDP [cytosol] + H+ [cytosol] + Phosphate [cytosol]
   Genes: WP_068356428.1

26. Enterochelin transport2 via ABC system periplasm (FEENTER2tpp)
   ATP [cytosol] + Enterochelin [cytosol] + H2O [cytosol] -> ADP [cytosol] + H+ [cytosol] + Phosphate [cytosol] + Enterochelin [periplasm]
   Genes: WP_068358028.1

27. Formate transport via diffusion (cytoplasm to periplasm) (FORtppi)
   Formate [cytosol] -> Formate [periplasm]

28. L-fucose transport via proton symport (periplasm) (FUCtpp)
   L-Fucose [periplasm] + H+ [periplasm] <-> L-Fucose [cytosol] + H+ [cytosol]
   Genes: WP_068361876.1

29. Sn-glycerol-3-phosphocholine transport via ABC system (periplasm) (G3PCabcpp)
   ATP [cytosol] + H2O [cytosol] + Sn-Glycero-3-phosphocholine [periplasm] -> ADP [cytosol] + Sn-Glycero-3-phosphocholine [cytosol] + H+ [cytosol] + Phosphate [cytosol]

30. Sn-glycerol-3-phosphoglycerol transport via ABC system (periplasm) (G3PGabcpp)
   ATP [cytosol] + H2O [cytosol] + Glycerophosphoglycerol [periplasm] -> ADP [cytosol] + Glycerophosphoglycerol [cytosol] + H+ [cytosol] + Phosphate [cytosol]

31. Sn-glycerol-3-phosphoethanolamine transport via ABC system (periplasm) (G3PIabcpp)
   ATP [cytosol] + H2O [cytosol] + Sn-Glycero-3-phospho-1-inositol [periplasm] -> ADP [cytosol] + Sn-Glycero-3-phospho-1-inositol [cytosol] + H+ [cytosol] + Phosphate [cytosol]

32. Sn-glycerol-3-phosphoserine transport via ABC system (periplasm) (G3PSabcpp)
   ATP [cytosol] + H2O [cytosol] + Glycerophosphoserine [periplasm] -> ADP [cytosol] + Glycerophosphoserine [cytosol] + H+ [cytosol] + Phosphate [cytosol]

33. D-galactose transport via ABC system (periplasm) (GALabcpp), EC 3.6.3.17
   ATP [cytosol] + H2O [cytosol] + D-Galactose [periplasm] -> ADP [cytosol] + D-Galactose [cytosol] + H+ [cytosol] + Phosphate [cytosol]

34. D-galacturonate transport via proton symport, reversible (periplasm) (GALURt2rpp)
   D-Galacturonate [periplasm] + H+ [periplasm] <-> D-Galacturonate [cytosol] + H+ [cytosol]
   Genes: WP_068356709.1

35. D-gluconate transport via proton symport, reversible (periplasm) (GLCNt2rpp)
   D-Gluconate [periplasm] + H+ [periplasm] <-> D-Gluconate [cytosol] + H+ [cytosol]
   Genes: WP_068358604.1

36. D-glucose transport in via proton symport (periplasm) (GLCt2pp)
   D-Glucose [periplasm] + H+ [periplasm] -> D-Glucose [cytosol] + H+ [cytosol]
   Genes: WP_068360903.1

37. D-glucuronate transport via proton symport, reversible (periplasm) (GLCURt2rpp)
   D-Glucuronate [periplasm] + H+ [periplasm] <-> D-Glucuronate [cytosol] + H+ [cytosol]
   Genes: WP_068356709.1

38. L-glutamate transport via proton symport, reversible (periplasm) (GLUt2rpp)
   L-Glutamate [periplasm] + H+ [periplasm] <-> L-Glutamate [cytosol] + H+ [cytosol]
   Genes: WP_068360216.1

39. Glycerol transport via channel (periplasm) (GLYCtpp)
   Glycerol [cytosol] <-> Glycerol [periplasm]
   Genes: none (spontaneous)

40. H2O transport via diffusion (periplasm) (H2Otpp)
   H2O [periplasm] <-> H2O [cytosol]
   Genes: none (spontaneous)

41. Hexanoate transport via proton symport, reversible (periplasm) (HEXt2rpp)
   H+ [periplasm] + Hexanoate (n-C6:0) [periplasm] <-> H+ [cytosol] + Hexanoate (n-C6:0) [cytosol]

42. Na+/myo-inositol symporter (periplasm) (INOSTt4pp)
   Myo-Inositol [periplasm] + Sodium [periplasm] -> Myo-Inositol [cytosol] + Sodium [cytosol]
   Genes: WP_068357298.1

43. KDO(2)-lipid IV A transport via ABC system (periplasm) (K2L4Aabcpp)
   ATP [cytosol] + H2O [cytosol] + KDO(2)-lipid IV(A) [cytosol] -> ADP [cytosol] + H+ [cytosol] + Phosphate [cytosol] + KDO(2)-lipid IV(A) [periplasm]
   Genes: WP_068363660.1 or WP_068364946.1

44. L-alanyl-L-glutamate transport in via proton symport (periplasm) (LALALGLUtpp)
   L-alanine-L-glutamate [periplasm] + H+ [periplasm] -> L-alanine-L-glutamate [cytosol] + H+ [cytosol]
   Genes: WP_068363918.1

45. L-lysine transport out via proton antiport (cytoplasm to periplasm) (LYSt3pp)
   L-Lysine [cytosol] + H+ [periplasm] -> H+ [cytosol] + L-Lysine [periplasm]
   Genes: WP_068364341.1

46. Melibiose transport in via symport (periplasm) (MELIBt2pp)
   H+ [periplasm] + Melibiose [periplasm] -> H+ [cytosol] + Melibiose [cytosol]
   Genes: WP_068356398.1

47. Methanol reversible transport via diffusion (periplasm) (MEOHtrpp)
   Methanol [periplasm] <-> Methanol [cytosol]
   Genes: none (spontaneous)

48. Nickel transport out via antiport (periplasm) (NI2t4pp)
   Nickel [cytosol] + H+ [periplasm] + Potassium [periplasm] -> H+ [cytosol] + Potassium [cytosol] + Nickel [periplasm]

49. Nitrate transport via ABC system (periplasm) (NO3abcpp), EC 3.6.3.26
   ATP [cytosol] + H2O [cytosol] + Nitrate [periplasm] -> ADP [cytosol] + H+ [cytosol] + Nitrate [cytosol] + Phosphate [cytosol]
   Genes: WP_068363873.1 and WP_068363884.1

50. Phosphatidate transport via ABC system (n-C12:0, periplasm) (PA120abcpp)
   ATP [cytosol] + H2O [cytosol] + 1,2-didodecanoyl-sn-glycerol 3-phosphate [cytosol] -> ADP [cytosol] + H+ [cytosol] + Phosphate [cytosol] + 1,2-didodecanoyl-sn-glycerol 3-phosphate [periplasm]
   Genes: WP_068363660.1 or WP_068364946.1

51. Phosphatidate transport via ABC system (n-C14:0, periplasm) (PA140abcpp)
   ATP [cytosol] + H2O [cytosol] + 1,2-ditetradecanoyl-sn-glycerol 3-phosphate [cytosol] -> ADP [cytosol] + H+ [cytosol] + Phosphate [cytosol] + 1,2-ditetradecanoyl-sn-glycerol 3-phosphate [periplasm]
   Genes: WP_068363660.1 or WP_068364946.1

52. Phosphatidate transport via ABC system (n-C14:1, periplasm) (PA141abcpp)
   ATP [cytosol] + H2O [cytosol] + 1,2-ditetradec-7-enoyl-sn-glycerol 3-phosphate [cytosol] -> ADP [cytosol] + H+ [cytosol] + Phosphate [cytosol] + 1,2-ditetradec-7-enoyl-sn-glycerol 3-phosphate [periplasm]
   Genes: WP_068363660.1 or WP_068364946.1

53. Phosphatidate transport via ABC system (n-C16:0, periplasm) (PA160abcpp)
   ATP [cytosol] + H2O [cytosol] + 1,2-dihexadecanoyl-sn-glycerol 3-phosphate [cytosol] -> ADP [cytosol] + H+ [cytosol] + Phosphate [cytosol] + 1,2-dihexadecanoyl-sn-glycerol 3-phosphate [periplasm]
   Genes: WP_068363660.1 or WP_068364946.1

54. Phosphatidate transport via ABC system (n-C16:1, periplasm) (PA161abcpp)
   ATP [cytosol] + H2O [cytosol] + 1,2-dihexadec-9-enoyl-sn-glycerol 3-phosphate [cytosol] -> ADP [cytosol] + H+ [cytosol] + Phosphate [cytosol] + 1,2-dihexadec-9-enoyl-sn-glycerol 3-phosphate [periplasm]
   Genes: WP_068363660.1 or WP_068364946.1

55. Phosphatidate transport via ABC system (n-C18:0, periplasm) (PA180abcpp)
   ATP [cytosol] + H2O [cytosol] + 1,2-dioctadecanoyl-sn-glycerol 3-phosphate [cytosol] -> ADP [cytosol] + H+ [cytosol] + Phosphate [cytosol] + 1,2-dioctadecanoyl-sn-glycerol 3-phosphate [periplasm]
   Genes: WP_068363660.1 or WP_068364946.1

56. Phosphatidate transport via ABC system (n-C18:1, periplasm) (PA181abcpp)
   ATP [cytosol] + H2O [cytosol] + 1,2-dioctadec-11-enoyl-sn-glycerol 3-phosphate [cytosol] -> ADP [cytosol] + H+ [cytosol] + Phosphate [cytosol] + 1,2-dioctadec-11-enoyl-sn-glycerol 3-phosphate [periplasm]
   Genes: WP_068363660.1 or WP_068364946.1

57. Phenylacetic acid transport via sodium symport MSF (PACt3)
   Sodium [periplasm] + Phenylacetic acid [periplasm] <-> Sodium [cytosol] + Phenylacetic acid [cytosol]

58. Phosphatidylethanolamine transport via ABC system (n-C12:0, periplasm) (PE120abcpp)
   ATP [cytosol] + H2O [cytosol] + Phosphatidylethanolamine (didodecanoyl, n-C12:0) [cytosol] -> ADP [cytosol] + H+ [cytosol] + Phosphate [cytosol] + Phosphatidylethanolamine (didodecanoyl, n-C12:0) [periplasm]
   Genes: WP_068363660.1 or WP_068364946.1

59. Phosphatidylethanolamine transport via ABC system (n-C14:0, periplasm) (PE140abcpp)
   ATP [cytosol] + H2O [cytosol] + Phosphatidylethanolamine (ditetradecanoyl, n-C14:0) [cytosol] -> ADP [cytosol] + H+ [cytosol] + Phosphate [cytosol] + Phosphatidylethanolamine (ditetradecanoyl, n-C14:0) [periplasm]
   Genes: WP_068363660.1 or WP_068364946.1

60. Phosphatidylethanolamine transport via ABC system (n-C14:1, periplasm) (PE141abcpp)
   ATP [cytosol] + H2O [cytosol] + Phosphatidylethanolamine (ditetradec-7-enoyl, n-C14:1) [cytosol] -> ADP [cytosol] + H+ [cytosol] + Phosphate [cytosol] + Phosphatidylethanolamine (ditetradec-7-enoyl, n-C14:1) [periplasm]
   Genes: WP_068363660.1 or WP_068364946.1

61. Phosphatidylethanolamine transport via ABC system (n-C16:0, periplasm) (PE160abcpp)
   ATP [cytosol] + H2O [cytosol] + Phosphatidylethanolamine (dihexadecanoyl, n-C16:0) [cytosol] -> ADP [cytosol] + H+ [cytosol] + Phosphate [cytosol] + Phosphatidylethanolamine (dihexadecanoyl, n-C16:0) [periplasm]
   Genes: WP_068363660.1 or WP_068364946.1

62. Phosphatidylethanolamine transport via ABC system (n-C16:1, periplasm) (PE161abcpp)
   ATP [cytosol] + H2O [cytosol] + Phosphatidylethanolamine (dihexadec-9enoyl, n-C16:1) [cytosol] -> ADP [cytosol] + H+ [cytosol] + Phosphate [cytosol] + Phosphatidylethanolamine (dihexadec-9enoyl, n-C16:1) [periplasm]
   Genes: WP_068363660.1 or WP_068364946.1

63. Phosphatidylethanolamine transport via ABC system (n-C18:0, periplasm) (PE180abcpp)
   ATP [cytosol] + H2O [cytosol] + Phosphatidylethanolamine (dioctadecanoyl, n-C18:0) [cytosol] -> ADP [cytosol] + H+ [cytosol] + Phosphate [cytosol] + Phosphatidylethanolamine (dioctadecanoyl, n-C18:0) [periplasm]
   Genes: WP_068363660.1 or WP_068364946.1

64. Phosphatidylethanolamine transport via ABC system (n-C18:1, periplasm) (PE181abcpp)
   ATP [cytosol] + H2O [cytosol] + Phosphatidylethanolamine (dioctadec-11-enoyl, n-C18:1) [cytosol] -> ADP [cytosol] + H+ [cytosol] + Phosphate [cytosol] + Phosphatidylethanolamine (dioctadec-11-enoyl, n-C18:1) [periplasm]
   Genes: WP_068363660.1 or WP_068364946.1

65. Phosphatidylglycerol transport via ABC system (n-C12:0, periplasm) (PG120abcpp)
   ATP [cytosol] + H2O [cytosol] + Phosphatidylglycerol (didodecanoyl, n-C12:0) [cytosol] -> ADP [cytosol] + H+ [cytosol] + Phosphate [cytosol] + Phosphatidylglycerol (didodecanoyl, n-C12:0) [periplasm]
   Genes: WP_068363660.1 or WP_068364946.1

66. Phosphatidylglycerol transport via ABC system (n-C14:0, periplasm) (PG140abcpp)
   ATP [cytosol] + H2O [cytosol] + Phosphatidylglycerol (ditetradecanoyl, n-C14:0) [cytosol] -> ADP [cytosol] + H+ [cytosol] + Phosphate [cytosol] + Phosphatidylglycerol (ditetradecanoyl, n-C14:0) [periplasm]
   Genes: WP_068363660.1 or WP_068364946.1

67. Phosphatidylglycerol transport via ABC system (n-C14:1, periplasm) (PG141abcpp)
   ATP [cytosol] + H2O [cytosol] + Phosphatidylglycerol (ditetradec-7-enoyl, n-C14:1) [cytosol] -> ADP [cytosol] + H+ [cytosol] + Phosphate [cytosol] + Phosphatidylglycerol (ditetradec-7-enoyl, n-C14:1) [periplasm]
   Genes: WP_068363660.1 or WP_068364946.1

68. Phosphatidylglycerol transport via ABC system (n-C16:0, periplasm) (PG160abcpp)
   ATP [cytosol] + H2O [cytosol] + Phosphatidylglycerol (dihexadecanoyl, n-C16:0) [cytosol] -> ADP [cytosol] + H+ [cytosol] + Phosphate [cytosol] + Phosphatidylglycerol (dihexadecanoyl, n-C16:0) [periplasm]
   Genes: WP_068363660.1 or WP_068364946.1

69. Phosphatidylglycerol transport via ABC system (n-C16:1, periplasm) (PG161abcpp)
   ATP [cytosol] + H2O [cytosol] + Phosphatidylglycerol (dihexadec-9-enoyl, n-C16:1) [cytosol] -> ADP [cytosol] + H+ [cytosol] + Phosphate [cytosol] + Phosphatidylglycerol (dihexadec-9-enoyl, n-C16:1) [periplasm]
   Genes: WP_068363660.1 or WP_068364946.1

70. Phosphatidylglycerol transport via ABC system (n-C18:0, periplasm) (PG180abcpp)
   ATP [cytosol] + H2O [cytosol] + Phosphatidylglycerol (dioctadecanoyl, n-C18:0) [cytosol] -> ADP [cytosol] + H+ [cytosol] + Phosphate [cytosol] + Phosphatidylglycerol (dioctadecanoyl, n-C18:0) [periplasm]
   Genes: WP_068363660.1 or WP_068364946.1

71. Phosphatidylglycerol transport via ABC system (n-C18:1, periplasm) (PG181abcpp)
   ATP [cytosol] + H2O [cytosol] + Phosphatidylglycerol (dioctadec-11-enoyl, n-C18:1) [cytosol] -> ADP [cytosol] + H+ [cytosol] + Phosphate [cytosol] + Phosphatidylglycerol (dioctadec-11-enoyl, n-C18:1) [periplasm]
   Genes: WP_068363660.1 or WP_068364946.1

72. Protoheme transport via ABC system (periplasm) (PHEMEabcpp), EC 3.6.3.41
   ATP [cytosol] + H2O [cytosol] + Protoheme [cytosol] -> ADP [cytosol] + H+ [cytosol] + Phosphate [cytosol] + Protoheme [periplasm]
   Genes: WP_068359158.1 and WP_068360586.1 and WP_068362986.1

73. Inorganic diphosphatase (one proton translocation) (periplasm) (PPA_1pp), EC 3.6.1.1
   H2O [cytosol] + Diphosphate [cytosol] -> 2 Phosphate [cytosol] + H+ [periplasm]
   Genes: WP_068355959.1

74. H+/Propionate symporter (periplasm) (PPAt2pp)
   H+ [periplasm] + Propionate (n-C3:0) [periplasm] -> H+ [cytosol] + Propionate (n-C3:0) [cytosol]
   Genes: WP_068362114.1

75. Na+/Propionate symporter (periplasm) (PPAt4pp)
   Sodium [periplasm] + Propionate (n-C3:0) [periplasm] -> Sodium [cytosol] + Propionate (n-C3:0) [cytosol]
   Genes: WP_068361987.1 or WP_068362114.1

76. L-Prolinylglycine (Pro-Gly) transport via ABC system (periplasm) (PROGLYabcpp)
   ATP [cytosol] + H2O [cytosol] + L-Prolinylglycine [periplasm] -> ADP [cytosol] + H+ [cytosol] + Phosphate [cytosol] + L-Prolinylglycine [cytosol]

77. L-proline reversible transport via proton symport (periplasm) (PROt2rpp)
   H+ [periplasm] + L-Proline [periplasm] <-> H+ [cytosol] + L-Proline [cytosol]

78. Na+/Proline-L symporter (periplasm) (PROt4pp)
   Sodium [periplasm] + L-Proline [periplasm] -> Sodium [cytosol] + L-Proline [cytosol]
   Genes: WP_068361987.1

79. Pyruvate reversible transport via proton symport (periplasm) (PYRt2rpp)
   H+ [periplasm] + Pyruvate [periplasm] <-> H+ [cytosol] + Pyruvate [cytosol]
   Genes: WP_068362114.1

80. Pyruvate transport via sodium symport (PYRt4pp)
   Sodium [periplasm] + Pyruvate [periplasm] -> Sodium [cytosol] + Pyruvate [cytosol]
   Genes: WP_068362114.1

81. Salmochelin S4 transport via ABC system periplasm (SALCHS4abcpp)
   ATP [cytosol] + H2O [cytosol] + Salmochelin-S4 [cytosol] -> ADP [cytosol] + H+ [cytosol] + Phosphate [cytosol] + Salmochelin-S4 [periplasm]
   Genes: WP_068358028.1

82. D Tartrate facilitated transport periplasm (TARTRDtpp)
   D-tartrate [periplasm] <-> D-tartrate [cytosol]

83. UHBZ1t LPAREN pp RPAREN (UHBZ1t_pp)
   H+ [periplasm] + 4-Hydroxybenzoate [periplasm] <-> 4-Hydroxybenzoate [cytosol] + H+ [cytosol]

84. D-xylose transport in via proton symport (periplasm) (XYLt2pp)
   H+ [periplasm] + D-Xylose [periplasm] -> H+ [cytosol] + D-Xylose [cytosol]
   Genes: WP_068356037.1 or WP_068361860.1

85. L-xylulose transport in via proton symport (periplasm) (XYLUt2pp)
   H+ [periplasm] + L-Xylulose [periplasm] -> H+ [cytosol] + L-Xylulose [cytosol]
   Genes: WP_068357289.1 and WP_068357292.1 and WP_068357399.1

86. Arsenate reversible transport via symport (periplasm) (ASO4rt2rpp)
   H+ [periplasm] + Arsenate [periplasm] <-> Arsenate [cytosol] + H+ [cytosol]

87. Arsenate transporter via sodium antiport (periplasm) (ASO4t4pp)
   Arsenate [cytosol] + Sodium [periplasm] -> Sodium [cytosol] + Arsenate [periplasm]
   Genes: WP_068359255.1

88. Indole transport via proton symport, irreversible (periplasm) (INDOLEt2pp)
   H+ [cytosol] + Indole [cytosol] -> H+ [periplasm] + Indole [periplasm]
   Genes: WP_068359210.1 or (WP_068358979.1 and WP_068359210.1) or (WP_068358979.1 and WP_068361260.1) or (WP_068358979.1 and WP_068359198.1 and WP_068361260.1)

89. Indole transport via proton symport, reversible (periplasm) (INDOLEt2rpp)
   H+ [periplasm] + Indole [periplasm] <-> H+ [cytosol] + Indole [cytosol]